Histidine metabolism - Pseudobdellovibrio exovorus
KEGG pathway bex00340
Organism: Pseudobdellovibrio exovorus (Prokaryotes > Bacteria > Bdellovibrionota > Pseudobdellovibrio)
The steps and any description are KEGG's general ones. This genome's genes are matched to them by orthology.
Only part of this genome's gene assignments is listed here.
Class: Metabolism > Amino acid metabolism

Histidine degradation, histidine => N-formiminoglutamate => glutamate (module M00045, complete in this genome):
1) L-Histidine => Urocanate. L-Histidine <=> Urocanate + Ammonia (R01168, EC 4.3.1.3). Catalysed by histidine ammonia-lyase: A11Q_1821.
2) Urocanate => 4-Imidazolone-5-propanoate. 4-Imidazolone-5-propanoate <=> Urocanate + H2O (R02914, EC 4.2.1.49). Catalysed by urocanate hydratase: A11Q_1819.
3) 4-Imidazolone-5-propanoate => N-Formimino-L-glutamate. 4-Imidazolone-5-propanoate + H2O <=> N-Formimino-L-glutamate (R02288, EC 3.5.2.7). Catalysed by imidazolonepropionase: A11Q_1813.
4) N-Formimino-L-glutamate => N-Formyl-L-glutamate. Reaction R02286.
5) N-Formyl-L-glutamate => L-Glutamate. Reaction R00525.
Alternative to steps 4-5: N-Formimino-L-glutamate => L-Glutamate. N-Formimino-L-glutamate + H2O <=> L-Glutamate + Formamide (R02285, EC 3.5.3.8). Catalysed by formiminoglutamase: A11Q_1075.

Further reactions:
3-(Imidazol-4-yl)-2-oxopropyl phosphate <=> L-Histidinol phosphate. L-Histidinol phosphate + 2-Oxoglutarate <=> 3-(Imidazol-4-yl)-2-oxopropyl phosphate + L-Glutamate (R03243, EC 2.6.1.9). Catalysed by histidinol-phosphate aminotransferase: A11Q_835.
L-Glutamate + L-Cysteine => gamma-L-Glutamyl-L-cysteine. ATP + L-Glutamate + L-Cysteine <=> ADP + Orthophosphate + gamma-L-Glutamyl-L-cysteine (R00894, EC 6.3.2.2). Catalysed by glutamate---cysteine ligase: A11Q_182.
Imidazole-4-acetaldehyde => Imidazole-4-acetate. Imidazole-4-acetaldehyde + NAD+ + H2O <=> Imidazole-4-acetate + NADH + H+ (R04065, EC 1.2.1.3). Catalysed by aldehyde dehydrogenase (NAD+): A11Q_1299.

Modules complete in this genome:
Histidine degradation, histidine => N-formiminoglutamate => glutamate (M00045)
